Pyridoxine 5'-phosphate biosynthesis in Ectopseudomonas oleovorans

Class: Cofactor biosynthesis. Proteins placed by automatic annotation (unreviewed entries).

Sub-pathway: pyridoxine 5'-phosphate from D-erythrose 4-phosphate
Step 2 of 5: 4-phosphoerythronate dehydrogenase (EC 1.1.1.290). Genes: pdxB (DBO86_20090, A0A2T5PI63)
  4-phospho-D-erythronate + NAD(+) = (R)-3-hydroxy-2-oxo-4-phosphooxybutanoate + NADH + H(+) [RHEA:18829]
Step 3 of 5: phosphoserine transaminase (EC 2.6.1.52). Genes: serC (DBO86_01535, A0A2T5PSP3)
  O-phospho-L-serine + 2-oxoglutarate = 3-phosphooxypyruvate + L-glutamate [RHEA:14329]
  4-(phosphooxy)-L-threonine + 2-oxoglutarate = (R)-3-hydroxy-2-oxo-4-phosphooxybutanoate + L-glutamate [RHEA:16573]
Step 4 of 5: 4-hydroxythreonine-4-phosphate dehydrogenase (EC 1.1.1.262). Genes: pdxA (DBO86_22435, A0A2T5PGX0)
  4-(phosphooxy)-L-threonine + NAD(+) = 3-amino-2-oxopropyl phosphate + CO2 + NADH [RHEA:32275]
Step 5 of 5: pyridoxine 5'-phosphate synthase (EC 2.6.99.2). Genes: pdxJ (DBO86_02225, A0A2W5MNV9)
  3-amino-2-oxopropyl phosphate + 1-deoxy-D-xylulose 5-phosphate = pyridoxine 5'-phosphate + phosphate + 2 H2O + H(+) [RHEA:15265]
